Organism: Pseudohaemophilus paraphrohaemolyticus. Proteins placed by automatic annotation (unreviewed entries).

Member: preQ1 synthase (EC 1.7.1.13). Genes: queF (DPV92_01730, A0A369ZQM6)
  7-aminomethyl-7-carbaguanine + 2 NADP(+) = 7-cyano-7-carbaguanine + 2 NADPH + 3 H(+) [RHEA:13409]
Member: tRNA-guanosine(34) preQ1 transglycosylase (EC 2.4.2.29). Genes: tgt (DPV92_07625, A0A369ZME5)
  7-aminomethyl-7-carbaguanine + guanosine(34) in tRNA = 7-aminomethyl-7-carbaguanosine(34) in tRNA + guanine [RHEA:24104]
Member: S-adenosylmethionine:tRNA ribosyltransferase-isomerase (EC 2.4.99.17). Genes: queA (DPV92_03460, A0A369ZTN6)
  7-aminomethyl-7-carbaguanosine(34) in tRNA + S-adenosyl-L-methionine = epoxyqueuosine(34) in tRNA + adenine + L-methionine + 2 H(+) [RHEA:32155]
Member: epoxyqueuosine reductase (EC 1.17.99.6). Genes: queH (DPV92_09370, A0A369ZQG1)
  epoxyqueuosine(34) in tRNA + AH2 = queuosine(34) in tRNA + A + H2O [RHEA:32159]

Pathway: tRNA-queuosine biosynthesis (trna modification) in Pseudohaemophilus paraphrohaemolyticus.
